Malonyl-CoA biosynthesis in Runella aurantiaca

Class: Lipid metabolism. Proteins placed by automatic annotation (unreviewed entries).

Sub-pathway: malonyl-CoA from acetyl-CoA
Step 1 of 1: biotin carboxylase (EC 6.3.4.14). Genes: accC (DVG78_04675, A0A369IC15)
  N(6)-biotinyl-L-lysyl-[protein] + hydrogencarbonate + ATP = N(6)-carboxybiotinyl-L-lysyl-[protein] + ADP + phosphate + H(+) [RHEA:13501]
Step 1 of 1: acetyl-CoA carboxytransferase (EC 2.1.3.15). Genes: accA (DVG78_29215, A0A369I1K6), accD (DVG78_22180, A0A369I416)
  N(6)-carboxybiotinyl-L-lysyl-[protein] + acetyl-CoA = N(6)-biotinyl-L-lysyl-[protein] + malonyl-CoA [RHEA:54728]

Not placed at a step:
Other members. Genes: accC (DVG78_25760, A0A369I1X5)
